Organism: Marihabitans asiaticum. Proteins placed by automatic annotation (unreviewed entries).

Member: phosphatidylglycerol--prolipoprotein diacylglyceryl transferase (EC 2.5.1.145). Genes: lgt (FB557_2153, A0A560WAS1)
  L-cysteinyl-[prolipoprotein] + a 1,2-diacyl-sn-glycero-3-phospho-(1'-sn-glycerol) = an S-1,2-diacyl-sn-glyceryl-L-cysteinyl-[prolipoprotein] + sn-glycerol 1-phosphate + H(+) [RHEA:56712]

Pathway: lipoprotein biosynthesis (diacylglyceryl transfer) (protein modification) in Marihabitans asiaticum.
